A KEGG organism pathway
Organism: Macaca fascicularis (crab-eating macaque) (Eukaryotes > Animals > Mammals > Primates)
Genes are placed on KEGG's reference pathway by orthology. The organism may not use every step.

## Interactions and regulation (reference wiring, genes placed by orthology)
* Key: -> activation, -| inhibition, => induced expression, =| repressed expression, --- binding, -+- dissociation, ..> indirect effect, -/- lost interaction, ... state change.
* Ultra-long-chain omega-hydroxy fatty acid --- the complex of KRT72 group (KRT72, KRT80, KRT7, KRT81, KRT84, KRT82, KRT75, KRT3, KRT76, KRT77, KRT1, KRT2, KRT73, KRT74, KRT71, KRT5, KRT6A, KRT4, KRT79, KRT78, KRT8, 102118953 [KRT2], 102119711 [KRT2], 102120099 [KRT2], 102120872 [KRT2], 102120983 [KRT2], 102121355 [KRT2], 102128687 [KRT2], 102138832 [KRT2], 102142476 [KRT2], 123567642 [KRT2]) + DSG1 group (DSG1, DSG2, DSG3, DSG4)

## Genes
* SPTLC1 (101864870): serine palmitoyltransferase 1 isoform X6 [K00654; EC 2.3.1.50]
* SPTLC3 (102123629): serine palmitoyltransferase 3 isoform X1 [K00654; EC 2.3.1.50]
* SPTLC2 (102141632): serine palmitoyltransferase 2 [K00654; EC 2.3.1.50]
* UGCG (102118629): ceramide glucosyltransferase [K00720; EC 2.4.1.80]
* GBA1 (102121809): lysosomal acid glucosylceramidase isoform X1 [K01201; EC 3.2.1.45]
* FURIN (102120129): furin [K01349; EC 3.4.21.75]
* CAPN1 (101867512): calpain-1 catalytic subunit [K01367; EC 3.4.22.52]
* BLMH (102134260): bleomycin hydrolase [K01372; EC 3.4.22.40]
* PADI6 (102125794): inactive protein-arginine deiminase type-6 isoform X1 [K01481; EC 3.5.3.15]
* PADI3 (102127332): protein-arginine deiminase type-3 isoform X1 [K01481; EC 3.5.3.15]
* PADI1 (102127695): protein-arginine deiminase type-1 [K01481; EC 3.5.3.15]
* PADI2 (102128631): protein-arginine deiminase type-2 isoform X2 [K01481; EC 3.5.3.15]
* HAL (102115226): histidine ammonia-lyase isoform X1 [K01745; EC 4.3.1.3]
* PPP2R1B (101865477): serine/threonine-protein phosphatase 2A 65 kDa regulatory subunit A beta isoform isoform X4 [K03456]
* PPP2R1A (101867273): serine/threonine-protein phosphatase 2A 65 kDa regulatory subunit A alpha isoform [K03456]
* PPP2R2A (101926197): serine/threonine-protein phosphatase 2A 55 kDa regulatory subunit B alpha isoform isoform X2 [K04354]
* PPP2R2C (101926525): serine/threonine-protein phosphatase 2A 55 kDa regulatory subunit B gamma isoform isoform X2 [K04354]
* PPP2R2B (102125257): serine/threonine-protein phosphatase 2A 55 kDa regulatory subunit B beta isoform isoform X1 [K04354]
* PPP2R2D (102142696): serine/threonine-protein phosphatase 2A 55 kDa regulatory subunit B delta isoform isoform X1 [K04354]
* PPP2CA (101864925): serine/threonine-protein phosphatase 2A catalytic subunit alpha isoform isoform X3 [K04382; EC 3.1.3.16]
* PPP2CB (102137928): serine/threonine-protein phosphatase 2A catalytic subunit beta isoform isoform X1 [K04382; EC 3.1.3.16]
* CASP14 (102121216): caspase-14 [K04401; EC 3.4.22.-]
* KDSR (102137436): 3-ketodihydrosphingosine reductase isoform X1 [K04708; EC 1.1.1.102]
* TGM1 (102118894): protein-glutamine gamma-glutamyltransferase K isoform X1 [K05619; EC 2.3.2.13]
* TGM3 (102141556): protein-glutamine gamma-glutamyltransferase E isoform X2 [K05620; EC 2.3.2.13]
* TGM5 (102129616): protein-glutamine gamma-glutamyltransferase 5 [K05622; EC 2.3.2.13]
* ABCA12 (102118220): ATP-binding cassette, subfamily A (ABC1), member 12 [K05646]
* TJP1 (102140934): tight junction protein 1 isoform X8 [K05701]
* CLDN11 (101925295): claudin-11 [K06087]
* CLDN19 (102117783): claudin-19 isoform X1 [K06087]
* CLDN4 (102119565): claudin-4 [K06087]
* CLDN3 (102119947): claudin-3 [K06087]
* CLDN5 (102120702): LOW QUALITY PROTEIN: claudin-5 [K06087]
* CLDN25 (102122684): putative claudin-25 [K06087]
* CLDN12 (102123763): claudin-12 [K06087]
* CLDN23 (102124248): claudin-23 [K06087]
* CLDN18 (102126717): claudin-18 [K06087]
* CLDN34 (102128429): claudin-34 [K06087]
* CLDN8 (102129287): claudin-8 [K06087]
* CLDN17 (102129924): claudin-17 [K06087]
* CLDN20 (102130343): claudin-20 [K06087]
* 102131262: putative claudin-24 [K06087]
* CLDN22 (102131666): claudin-22 [K06087]
* CLDN10 (102131971): claudin-10 isoform X1 [K06087]
* CLDN16 (102135616): claudin-16 isoform X1 [K06087]
* CLDN1 (102136275): claudin-1 [K06087]
* CLDN14 (102137709): claudin-14 [K06087]
* CLDN9 (102139977): claudin-9 [K06087]
* CLDN6 (102140361): claudin-6 [K06087]
* CLDN7 (102145576): claudin-7 [K06087]
* CLDN2 (102145924): claudin-2 [K06087]
* CLDN15 (135970094): claudin-15 [K06087]
* OCLN (102126920): occludin isoform X1 [K06088]
* COL4A4 (102118598): collagen alpha-4(IV) chain isoform X7 [K06237]
* COL4A3 (102122146): collagen alpha-3(IV) chain isoform X1 [K06237]
* COL4A1 (102122606): collagen alpha-1(IV) chain [K06237]
* COL4A6 (102125366): collagen alpha-6(IV) chain isoform X1 [K06237]
* COL4A5 (102127262): collagen alpha-5(IV) chain isoform X1 [K06237]
* COL4A2 (102131342): collagen alpha-2(IV) chain [K06237]
* LAMA3 (102120952): laminin subunit alpha-3 isoform X2 [K06240]
* LAMA5 (102128796): laminin subunit alpha-5 isoform X1 [K06240]
* LAMB3 (102116149): laminin subunit beta-3 isoform X1 [K06244]
* LAMC2 (102116676): laminin subunit gamma-2 [K06246]
* ITGA6 (101925271): integrin alpha-6 isoform X3 [K06485]
* ITGB4 (102132595): integrin beta-4 isoform X10 [K06525]
* DSG1 (102129156): desmoglein 1 [K07596]
* DSG2 (102128124): desmoglein 2 [K07597]
* DSG3 (102128782): desmoglein 3 [K07598]
* DSG4 (102129535): desmoglein 4 [K07599]
* DSC1 (102129916): desmocollin 1 [K07600]
* COL17A1 (102133114): collagen type XVII alpha [K07603]
* 102115317: keratin, type I cytoskeletal 18-like [K07604]
* 102117382: keratin, type I cytoskeletal 18-like [K07604]
* KRT40 (102121062): keratin, type I cytoskeletal 40 [K07604]
* KRT39 (102121439): keratin, type I cytoskeletal 39 [K07604]
* KRT23 (102121829): keratin, type I cytoskeletal 23 [K07604]
* KRT20 (102122225): keratin, type I cytoskeletal 20 [K07604]
* KRT12 (102122834): keratin, type I cytoskeletal 12 [K07604]
* KRT10 (102123201): keratin, type I cytoskeletal 10 isoform X2 [K07604]
* KRT33A (102127570): keratin, type I cuticular Ha3-I [K07604]
* 102127963: keratin, type I cuticular Ha3-II [K07604]
* 102127965: keratin, type I cytoskeletal 18-like [K07604]
* KRT34 (102128372): keratin, type I cuticular Ha4 [K07604]
* 102128765: keratin, type I cuticular Ha1 [K07604]
* 102129383: keratin, type I cuticular Ha7-like [K07604]
* KRT37 (102129765): keratin, type I cuticular Ha7 [K07604]
* 102130077: keratin, type I cytoskeletal 18-like [K07604]
* KRT38 (102130411): keratin, type I cuticular Ha8 [K07604]
* KRT32 (102130806): keratin, type I cuticular Ha2 [K07604]
* KRT35 (102131180): keratin, type I cuticular Ha5 [K07604]
* KRT18 (102131230): keratin, type I cytoskeletal 18 [K07604]
* KRT36 (102131577): keratin, type I cuticular Ha6 [K07604]
* KRT13 (102131960): keratin, type I cytoskeletal 13 [K07604]
* KRT15 (102132589): keratin, type I cytoskeletal 15 [K07604]
* KRT19 (102133217): keratin, type I cytoskeletal 19 [K07604]
* KRT9 (102133607): keratin, type I cytoskeletal 9 [K07604]
* KRT14 (102133997): keratin, type I cytoskeletal 14 [K07604]
* KRT16 (102134405): keratin, type I cytoskeletal 16 [K07604]
* 102134689: type I keratin, acidic [K07604]
* KRT17 (102134759): keratin, type I cytoskeletal 17 [K07604]
* 102140578: keratin, type I cytoskeletal 24 [K07604]
* KRT26 (102140971): keratin, type I cytoskeletal 26 [K07604]
* 102141193: keratin, type I cytoskeletal 18-like [K07604]
* KRT25 (102141368): keratin, type I cytoskeletal 25 [K07604]
* KRT28 (102141759): keratin, type I cytoskeletal 28 [K07604]
* KRT27 (102142160): keratin, type I cytoskeletal 27 [K07604]
* 102144268: keratin, type I cytoskeletal 18-like [K07604]
* 102145782: LOW QUALITY PROTEIN: keratin, type I cytoskeletal 19-like [K07604]
* 107126985: keratin, type I cytoskeletal 18-like [K07604]
* 123574677: keratin, type I cytoskeletal 18 [K07604]
* KRT72 (101866690): keratin, type II cytoskeletal 72 [K07605]
* KRT80 (102117131): keratin, type II cytoskeletal 80 isoform X1 [K07605]
* 102118953: keratin, type II cuticular Hb1-like [K07605]
* KRT7 (102119341): keratin, type II cytoskeletal 7 [K07605]
* 102119711: keratin, type II cuticular Hb3 [K07605]
* 102120099: keratin, type II cuticular Hb6 [K07605]
* KRT81 (102120484): keratin, type II cuticular Hb1 [K07605]
* 102120872: keratin, type II cuticular Hb5 [K07605]
* 102120983: LOW QUALITY PROTEIN: keratin, type II cuticular Hb5-like [K07605]
* KRT84 (102121243): keratin, type II cuticular Hb4 isoform X1 [K07605]
* 102121355: keratin, type II cytoskeletal 2 oral-like [K07605]
* KRT82 (102121620): keratin, type II cuticular Hb2 [K07605]
* KRT75 (102122012): keratin, type II cytoskeletal 75 [K07605]
* KRT3 (102123129): keratin, type II cytoskeletal 3 [K07605]
* KRT76 (102123775): keratin, type II cytoskeletal 2 oral [K07605]
* KRT77 (102124162): keratin, type II cytoskeletal 1b [K07605]
* KRT1 (102124575): keratin, type II cytoskeletal 1 [K07605]
* KRT2 (102125208): keratin, type II cytoskeletal 2 epidermal [K07605]
* KRT73 (102125598): keratin, type II cytoskeletal 73 [K07605]
* KRT74 (102126637): keratin, type II cytoskeletal 74 [K07605]
* KRT71 (102126991): keratin, type II cytoskeletal 71 [K07605]
* KRT5 (102127375): keratin, type II cytoskeletal 5 [K07605]
* KRT6A (102128005): keratin, type II cytoskeletal 6A [K07605]
* 102128687: keratin, type II cytoskeletal 6C [K07605]
* KRT4 (102129306): keratin, type II cytoskeletal 4 [K07605]
* KRT79 (102129700): keratin, type II cytoskeletal 79 [K07605]
* KRT78 (102130074): keratin, type II cytoskeletal 78 [K07605]
* KRT8 (102130469): keratin, type II cytoskeletal 8 [K07605]
* 102138832: keratin, type II cytoskeletal 8-like [K07605]
* 102142476: keratin, type II cytoskeletal 8-like [K07605]
* 123567642: keratin, type II cytoskeletal 6A-like [K07605]
* ALOX12B (102132971): arachidonate 12-lipoxygenase (R-type) [K08021; EC 1.13.11.-]
* PRSS8 (102143117): prostasin isoform X1 [K08664; EC 3.4.21.-]
* ST14 (102117178): suppressor of tumorigenicity 14 protein isoform X1 [K08670; EC 3.4.21.109]
* PCSK6 (102117405): proprotein convertase subtilisin\/kexin type 6 isoform X1 [K08672; EC 3.4.21.-]
* EPHX2 (102134633): bifunctional epoxide hydrolase 2 isoform X1 [K08726; EC 3.3.2.10, 3.1.3.76]
* SLC27A4 (101866618): solute carrier family 27 (fatty acid transporter), member 1/4 [K08745; EC 6.2.1.-]
* SLC27A1 (102130577): solute carrier family 27 (fatty acid transporter), member 1/4 [K08745; EC 6.2.1.-]
* JUP (102136550): junction plakoglobin [K10056]
* ELOVL1 (101866566): elongation of very long chain fatty acids protein 1 [K10247; EC 2.3.1.199]
* ELOVL4 (102138130): elongation of very long chain fatty acids protein 4 [K10249; EC 2.3.1.199]
* DSP (102145051): desmoplakin isoform X1 [K10381]
* DST (101866835): dystonin [K10382]
* EVPL (102146864): envoplakin [K10383]
* FLG (102138001): filaggrin [K10384]
* FLG2 (141409340): filaggrin [K10384]
* LORICRIN (102123838): loricrin [K10385]
* PPL (102138859): periplakin [K10386]
* PKP1 (102133972): plakophilin 1 [K10387]
* PLEC (102136660): plectin [K10388]
* PPP2R3C (102138311): serine/threonine-protein phosphatase 2A regulatory subunit B'' subunit gamma isoform X3 [K11583]
* 102144074: serine/threonine-protein phosphatase 2A regulatory subunit B'' [K11583]
* PPP2R3A (102144364): serine/threonine-protein phosphatase 2A regulatory subunit B'' subunit alpha isoform X2 [K11583]
* 141406882: serine/threonine-protein phosphatase 2A regulatory subunit B'' [K11583]
* PPP2R5D (101865748): serine/threonine-protein phosphatase 2A 56 kDa regulatory subunit delta isoform [K11584]
* PPP2R5E (101865955): serine/threonine-protein phosphatase 2A 56 kDa regulatory subunit epsilon isoform isoform X1 [K11584]
* PPP2R5C (101925723): serine/threonine-protein phosphatase 2A 56 kDa regulatory subunit gamma isoform isoform X8 [K11584]
* PPP2R5A (101926512): serine/threonine-protein phosphatase 2A 56 kDa regulatory subunit alpha isoform isoform X1 [K11584]
* PPP2R5B (102129607): serine/threonine-protein phosphatase 2A 56 kDa regulatory subunit beta isoform isoform X1 [K11584]
* 102139541: LOW QUALITY PROTEIN: serine/threonine-protein phosphatase 2A 56 kDa regulatory subunit gamma isoform-like [K11584]
* PKP2 (102126874): plakophilin 2 [K12642]
* ABHD5 (102140069): 1-acylglycerol-3-phosphate O-acyltransferase ABHD5 isoform X1 [K13699; EC 2.3.1.51]
* COL7A1 (102132120): collagen type VII alpha [K16628]
* PNPLA1 (102142984): omega-hydroxyceramide transacylase isoform X1 [K16813; EC 2.3.1.296]
* GBA2 (102140036): non-lysosomal glucosylceramidase isoform X1 [K17108; EC 3.2.1.45]
* S100A10 (102144339): protein S100-A10 isoform X1 [K17274]
* 123569522: protein S100-A10-like [K17274]
* CYP4F22 (102129679): ultra-long-chain fatty acid omega-hydroxylase isoform X1 [K17731; EC 1.14.14.177]
* TCHH (102141742): trichohyalin [K18626]
* ALOXE3 (102115677): hydroperoxide isomerase ALOXE3 [K18684; EC 4.2.1.152, 5.4.4.7]
* S100A7 (102119771): protein S100-A7 [K21126]
* 123567149: protein S100-A7 [K21126]
* S100A8 (102121677): protein S100-A8 [K21127]
* S100A9 (102122456): protein S100-A9 [K21128]
* EPHX3 (102124136): epoxide hydrolase 3 [K22368; EC 3.3.2.10]
* CDSN (102118455): corneodesmosin [K23457]
* S100A1 (101926181): protein S100-A1 [K23758]
* S100A2 (102116933): protein S100-A2 [K23759]
* S100A3 (102117525): protein S100-A3 [K23760]
* S100A4 (102118631): protein S100-A4 [K23761]
* S100A5 (102119007): protein S100-A5 [K23762]
* S100A6 (102119392): protein S100-A6 [K23764]
* S100A11 (102142547): protein S100-A11/13 [K23765]
* S100A13 (102146953): protein S100-A11/13 [K23765]
* 102122058: protein S100-A12 [K23766]
* S100A16 (102116301): protein S100-A16 [K23768]
* TCHHL1 (102142145): trichohyalin-like protein 1 [K23769]
* SDR9C7 (102143895): short-chain dehydrogenase/reductase family 9C member 7 [K24425; EC 1.1.1.-]
* ASPRV1 (102122540): retroviral-like aspartic protease 1 [K24552; EC 3.4.23.-]
* CERS3 (102143963): ceramide synthase 3 [K24622; EC 2.3.1.297, 2.3.1.298]
* IVL (102130790): involucrin [K28330]
* SPRR2G (135971050): small proline-rich protein 2G [K28331]
* 102134614: late cornified envelope protein 2A [K28332]
* 102135859: late cornified envelope protein 2D [K28332]
* 135968639: late cornified envelope protein 1F-like [K28332]
* KAZN (102133093): kazrin [K28344]
* PKP3 (102116034): plakophilin 3 [K28841]

The pathway described above: Cornified envelope formation - Macaca fascicularis (crab-eating macaque)
KEGG pathway mcf04382
Class: Organismal Systems > Development and regeneration
